CDP-diacylglycerol biosynthesis in Paenirhizobium selenitireducens ATCC BAA-1503

Class: Phospholipid metabolism. Proteins placed by automatic annotation (unreviewed entries).

Sub-pathway: CDP-diacylglycerol from sn-glycerol 3-phosphate
Step 3 of 3: phosphatidate cytidylyltransferase (EC 2.7.7.41). Genes: RHIZ70_3168 (A0A376AIF2)
  a 1,2-diacyl-sn-glycero-3-phosphate + CTP + H(+) = a CDP-1,2-diacyl-sn-glycerol + diphosphate [RHEA:16229]
